Organism: Solanum lycopersicum
Source: TomatoCyc table of 20230103 (computationally predicted pathway/genome database)

Reaction steps:
1. an acetoacetyl-[acp] + NADPH + H+ => a (3R)-3-hydroxybutanoyl-[acp] + NADP+ (EC 1.1.1.100)
   enzyme: 3-oxoacyl-[acyl-carrier-protein] reductase, encoded by Solyc12g100280.4, Solyc12g044940.2, Solyc10g080890.2, Solyc10g006860.5, Solyc06g071910.3, Solyc05g014560.3, Solyc03g111080.3, Solyc03g111070.3, Solyc03g111060.3, Solyc01g103100.3
2. a (3R)-3-hydroxybutanoyl-[acp] => H2O + a (2E)-but-2-enoyl-[acp] (EC 4.2.1.59)
   enzyme: 3-hydroxyacyl-[acyl-carrier-protein] dehydratase, encoded by Solyc01g105060.3
3. a (2E)-but-2-enoyl-[acp] + NADH + H+ => a butanoyl-[acp] + NAD+ (EC 1.3.1.9)
   enzyme: enoyl-[acyl-carrier-protein] reductase (NADH), encoded by Solyc10g078740.2, Solyc01g105370.4
4. a butanoyl-[acp] + a malonyl-[acp] + H+ => a 3-oxohexanoyl-[acp] + CO2 + a soluble [acyl-carrier protein] (EC 2.3.1.179, 2.3.1.41)
   no enzyme is linked to this step in the database
5. a 3-oxohexanoyl-[acp] + NADPH + H+ => a (3R)-3-hydroxyhexanoyl-[acp] + NADP+ (EC 1.1.1.100)
   enzyme: 3-oxoacyl-[acyl-carrier-protein] reductase, encoded by Solyc12g100280.4, Solyc12g044940.2, Solyc10g080890.2, Solyc10g006860.5, Solyc06g071910.3, Solyc05g014560.3, Solyc03g111080.3, Solyc03g111070.3, Solyc03g111060.3, Solyc01g103100.3
6. a (3R)-3-hydroxyhexanoyl-[acp] => a (2E)-hex-2-enoyl-[acp] + H2O (EC 4.2.1.59)
   enzyme: 3-hydroxyacyl-[acyl-carrier-protein] dehydratase, encoded by Solyc01g105060.3
7. a (2E)-hex-2-enoyl-[acp] + NADH + H+ => a hexanoyl-[acp] + NAD+ (EC 1.3.1.9)
   enzyme: enoyl-[acyl-carrier-protein] reductase (NADH), encoded by Solyc10g078740.2, Solyc01g105370.4
8. a hexanoyl-[acp] + a malonyl-[acp] + H+ => a 3-oxooctanoyl-[acp] + CO2 + a soluble [acyl-carrier protein] (EC 2.3.1.179, 2.3.1.41)
   no enzyme is linked to this step in the database
9. a 3-oxooctanoyl-[acp] + NADPH + H+ => a (3R)-3-hydroxyoctanoyl-[acp] + NADP+ (EC 1.1.1.100)
   enzyme: 3-oxoacyl-[acyl-carrier-protein] reductase, encoded by Solyc12g100280.4, Solyc12g044940.2, Solyc10g080890.2, Solyc10g006860.5, Solyc06g071910.3, Solyc05g014560.3, Solyc03g111080.3, Solyc03g111070.3, Solyc03g111060.3, Solyc01g103100.3
10. a (3R)-3-hydroxyoctanoyl-[acp] => a (2E)-oct-2-enoyl-[acp] + H2O (EC 4.2.1.59)
   enzyme: 3-hydroxyacyl-[acyl-carrier-protein] dehydratase, encoded by Solyc01g105060.3
11. a (2E)-oct-2-enoyl-[acp] + NADH + H+ => an octanoyl-[acp] + NAD+ (EC 1.3.1.9)
   enzyme: enoyl-[acyl-carrier-protein] reductase (NADH), encoded by Solyc10g078740.2, Solyc01g105370.4
12. an octanoyl-[acp] + a malonyl-[acp] + H+ => a 3-oxodecanoyl-[acp] + CO2 + a soluble [acyl-carrier protein] (EC 2.3.1.179, 2.3.1.41)
   no enzyme is linked to this step in the database
13. a 3-oxodecanoyl-[acp] + NADPH + H+ => a (3R)-3-hydroxydecanoyl-[acp] + NADP+ (EC 1.1.1.100)
   enzyme: 3-oxoacyl-[acyl-carrier-protein] reductase, encoded by Solyc12g100280.4, Solyc12g044940.2, Solyc10g080890.2, Solyc10g006860.5, Solyc06g071910.3, Solyc05g014560.3, Solyc03g111080.3, Solyc03g111070.3, Solyc03g111060.3, Solyc01g103100.3
14. a (3R)-3-hydroxydecanoyl-[acp] => a (2E)-dec-2-enoyl-[acp] + H2O (EC 4.2.1.59)
   enzyme: 3-hydroxyacyl-[acyl-carrier-protein] dehydratase, encoded by Solyc01g105060.3
15. a (2E)-dec-2-enoyl-[acp] + NADH + H+ => a decanoyl-[acp] + NAD+ (EC 1.3.1.9)
   enzyme: enoyl-[acyl-carrier-protein] reductase (NADH), encoded by Solyc10g078740.2, Solyc01g105370.4
16. a decanoyl-[acp] + a malonyl-[acp] + H+ => a 3-oxododecanoyl-[acp] + CO2 + a soluble [acyl-carrier protein] (EC 2.3.1.179, 2.3.1.41)
   no enzyme is linked to this step in the database
17. a 3-oxododecanoyl-[acp] + NADPH + H+ => a (3R)-3-hydroxydodecanoyl-[acp] + NADP+ (EC 1.1.1.100)
   enzyme: 3-oxoacyl-[acyl-carrier-protein] reductase, encoded by Solyc12g100280.4, Solyc12g044940.2, Solyc10g080890.2, Solyc10g006860.5, Solyc06g071910.3, Solyc05g014560.3, Solyc03g111080.3, Solyc03g111070.3, Solyc03g111060.3, Solyc01g103100.3
18. a (3R)-3-hydroxydodecanoyl-[acp] => a (2E)-dodec-2-enoyl-[acp] + H2O (EC 4.2.1.59)
   enzyme: 3-hydroxyacyl-[acyl-carrier-protein] dehydratase, encoded by Solyc01g105060.3
19. a (2E)-dodec-2-enoyl-[acp] + NADH + H+ => a dodecanoyl-[acp] + NAD+ (EC 1.3.1.9)
   enzyme: enoyl-[acyl-carrier-protein] reductase (NADH), encoded by Solyc10g078740.2, Solyc01g105370.4
20. a dodecanoyl-[acp] + a malonyl-[acp] + H+ => a 3-oxotetradecanoyl-[acp] + CO2 + a soluble [acyl-carrier protein] (EC 2.3.1.41, 2.3.1.179)
   no enzyme is linked to this step in the database
21. a 3-oxotetradecanoyl-[acp] + NADPH + H+ => a (3R)-3-hydroxytetradecanoyl-[acp] + NADP+ (EC 1.1.1.100)
   enzyme: 3-oxoacyl-[acyl-carrier-protein] reductase, encoded by Solyc12g100280.4, Solyc12g044940.2, Solyc10g080890.2, Solyc10g006860.5, Solyc06g071910.3, Solyc05g014560.3, Solyc03g111080.3, Solyc03g111070.3, Solyc03g111060.3, Solyc01g103100.3
22. a (3R)-3-hydroxytetradecanoyl-[acp] => a (2E)-tetradec-2-enoyl-[acp] + H2O (EC 4.2.1.59)
   enzyme: 3-hydroxyacyl-[acyl-carrier-protein] dehydratase, encoded by Solyc01g105060.3
23. a (2E)-tetradec-2-enoyl-[acp] + NADH + H+ => a myristoyl-[acp] + NAD+ (EC 1.3.1.9)
   enzyme: enoyl-[acyl-carrier-protein] reductase (NADH), encoded by Solyc10g078740.2, Solyc01g105370.4
24. a myristoyl-[acp] + a malonyl-[acp] + H+ => a 3-oxohexadecanoyl-[acp] + CO2 + a soluble [acyl-carrier protein] (EC 2.3.1.179, 2.3.1.41)
   enzyme: beta-ketoacyl-[acyl-carrier-protein] synthase II, encoded by Solyc09g031528.1, Solyc08g062275.2, Solyc08g016170.3, Solyc07g049570.3, Solyc07g032788.2, Solyc02g070790.3
25. a 3-oxohexadecanoyl-[acp] + NADPH + H+ => a (3R)-3-hydroxyhexadecanoyl-[acp] + NADP+ (EC 1.1.1.100)
   enzyme: 3-oxoacyl-[acyl-carrier-protein] reductase, encoded by Solyc12g100280.4, Solyc12g044940.2, Solyc10g080890.2, Solyc10g006860.5, Solyc06g071910.3, Solyc05g014560.3, Solyc03g111080.3, Solyc03g111070.3, Solyc03g111060.3, Solyc01g103100.3
26. a (3R)-3-hydroxyhexadecanoyl-[acp] => H2O + a (2E)-hexadec-2-enoyl-[acp] (EC 4.2.1.59)
   enzyme: 3-hydroxyacyl-[acyl-carrier-protein] dehydratase, encoded by Solyc01g105060.3
27. a (2E)-hexadec-2-enoyl-[acp] + NADH + H+ => a palmitoyl-[acp] + NAD+ (EC 1.3.1.9)
   enzyme: enoyl-[acyl-carrier-protein] reductase (NADH), encoded by Solyc10g078740.2, Solyc01g105370.4
28. a palmitoyl-[acp] + H2O => palmitate + a soluble [acyl-carrier protein] + H+ (EC 3.1.2.14)
   enzyme: oleoyl-[acyl-carrier-protein] hydrolase, encoded by Solyc12g006930.2
29. palmitate + coenzyme A + ATP => palmitoyl-CoA + diphosphate + AMP (EC 6.2.1.3)
   enzyme: palmitate-CoA ligase, encoded by Solyc12g009040.3, Solyc11g018580.2, Solyc09g075790.3, Solyc09g075770.3, Solyc08g082280.4, Solyc08g008310.3, Solyc07g054475.1, Solyc07g045290.3, Solyc05g041520.1, Solyc03g078320.1, Solyc03g078310.1, Solyc01g109180.4, Solyc01g099100.4, Solyc01g095750.3, Solyc01g079240.3
   enzyme: long-chain-fatty-acid--CoA ligase, encoded by Solyc02g088710.4, Solyc01g104210.3
30. a dodecanoyl-[acp] + H2O => a soluble [acyl-carrier protein] + laurate + H+ (EC 3.1.2.21)
   enzyme: dodecanoyl-[acyl-carrier-protein] hydrolase, encoded by Solyc12g006930.2
   follows step 19
31. laurate + coenzyme A + ATP => lauroyl-CoA + diphosphate + AMP (EC 6.2.1.2, 6.2.1.3)
   enzyme: medium-chain acyl-CoA ligase, encoded by Solyc12g099360.2, Solyc07g018240.1, Solyc01g060180.4

Genes (40): Solyc12g100280, Solyc12g044940, Solyc10g080890, Solyc10g006860, Solyc06g071910, Solyc05g014560, Solyc03g111080, Solyc03g111070, Solyc03g111060, Solyc01g103100, Solyc01g105060, Solyc10g078740, Solyc01g105370, Solyc09g031528, Solyc08g062275, Solyc08g016170, Solyc07g049570, Solyc07g032788, Solyc02g070790, Solyc12g006930, Solyc12g009040, Solyc11g018580, Solyc09g075790, Solyc09g075770, Solyc08g082280, Solyc08g008310, Solyc07g054475, Solyc07g045290, Solyc05g041520, Solyc03g078320, Solyc03g078310, Solyc02g088710, Solyc01g109180, Solyc01g104210, Solyc01g099100, Solyc01g095750, Solyc01g079240, Solyc12g099360, Solyc07g018240, Solyc01g060180

Pathway name: palmitate biosynthesis II (type II fatty acid synthase)

Identifier: PWY-5971
Synonyms: palmitate biosynthesis II (bacteria and plant cytoplasm)
Pathway class: Palmitate Biosynthesis
Part of: superpathway of fatty acid biosynthesis II (plant)
Linked pathways: an acetoacetyl-[acp] -> fatty acid biosynthesis initiation (type II); an octanoyl-[acp] -> lipoate biosynthesis and incorporation I; a (2E)-dec-2-enoyl-[acp] -> (5Z)-dodecenoate biosynthesis I; a (3R)-3-hydroxytetradecanoyl-[acp] -> lipid IVA biosynthesis (E. coli)
Evidence in the reference record: experimental

Summary (from the reference record of this pathway):
Palmitate is one of the most common saturated fatty acids found in animals and plants. It was discovered by Edmond Frémy in 1840 in saponified palm oil, of which it is a major component, and was named "palmitique". Palmitate is synthesized by stepwise condensation of C2 units to a growing acyl chain. Each elongation cycle results in the addition of two carbons to the acyl chain, and consists of four separate reactions. The first step is the condensation of a C2 unit with the nascent [acp]-bound acyl, forming a beta-ketoacyl-[acp] and CO2. This step is followed by reduction to a (3R)-3-hydroxyacyl-[acp], dehydration to a trans-delta2-enoyl-acyl-[acp], and a final reduction to form the elongated fatty acid-[acp]. This chain of event repeats itself several times, until the final product, palmitoyl-[acp], is formed. In plants, condensing enzyme KASI catalyzes the elongation cycle from C4 to C16 carbon length, and uses malonyl-ACP as the donor of C2 units. On the other hand, animals and lower eukaryotes such as yeast use malonyl-CoA as the C2 donor. Palmitoyl-[acp] is further extended to stearoyl-[acp] (see stearate biosynthesis II (bacteria and plants)) by condensing enzyme KASII. Additional specific condensing enzymes are required for further chain elongation to synthesize very long chain fatty acids (see very long chain fatty acid biosynthesis I).
